Glycosylphosphatidylinositol(GPI)-anchor biosynthesis in Aedes aegypti
Subsystem of Path2Models BMID000000141967, a genome-scale metabolic model of Aedes aegypti. It holds 10 reactions and 18 genes.
The model assigns no subsystems; reactions are grouped by the KEGG pathway of their KEGG reaction, so a group may be only a fragment of its pathway. Arrows are two-way because the pipeline did not curate directions.

reaction | equation | compartment | EC | gene rule | PMID
MNXR59963_i: R05916_c | UDP + MNXM9315 <=> UDP-N-acetyl-alpha-D-glucosamine(2-) + a 1-phosphatidyl-1D-myo-inositol | intracellular | 2.4.1.198 | AaeL_AAEL005125 or AaeL_AAEL010889 or PIG-P or AaeL_AAEL013336 or AaeL_AAEL011700 or AaeL_AAEL005468 | -
MNXR16366_i | H2O + MNXM9315 <=> acetate + MNXM7902 | intracellular | 3.5.1.89 | AaeL_AAEL004143 | -
MNXR16367_i: R05918_c | CoA + MNXM9282 <=> MNXM7902 + palmitoyl-CoA | intracellular | 2.3.-.- | AaeL_AAEL006445 | -
MNXR36236_i: R05919_c | Dolichyl phosphate + MNXM9293 <=> Dolichyl phosphate D-mannose + MNXM9282 | intracellular | - | AaeL_AAEL001202 or AaeL_AAEL008875 | -
MNXR36238_i: R05922_c | Dolichyl phosphate D-mannose + MNXM9301 <=> MNXM7903 + Dolichyl phosphate | intracellular | 2.4.1.- | AaeL_AAEL000004 | -
MNXR60657_i | sn-glycero-3-phosphoethanolamine zwitterion + MNXM7903 <=> MNXM13348 + 1,2-diacyl-sn-glycerol | intracellular | - | AaeL_AAEL011190 or AaeL_AAEL015107 or AaeL_AAEL002465 | -
MNXR59964_i | 1,2-diacyl-sn-glycerol + MNXM9300 <=> sn-glycero-3-phosphoethanolamine zwitterion + MNXM9293 | intracellular | 2.7.-.- | AaeL_AAEL008061 | -
MNXR59966_i | sn-glycero-3-phosphoethanolamine zwitterion + MNXM9331 <=> MNXM13363 + 1,2-diacyl-sn-glycerol | intracellular | 2.7.-.- | AaeL_AAEL010081 | -
MNXR36357_i | Dolichyl phosphate + MNXM9266 <=> Dolichyl phosphate D-mannose + MNXM7903 | intracellular | - | AaeL_AAEL000899 | -
MNXR36237_i | Dolichyl phosphate + MNXM9301 <=> Dolichyl phosphate D-mannose + MNXM9300 | intracellular | 2.4.1.- | AaeL_AAEL008042 | -